AGORA2 Streptococcus oralis ERR2221353: Valine, leucine, and isoleucine metabolism
Organism: Streptococcus oralis ERR2221353
19 reactions and 9 genes.

1. (R)-2,3-Dihydroxy-3-methylpentanoate:NADP+ oxidoreductase, EC 1.1.1.86
   (R)-2,3-Dihydroxy-3-methylpentanoate + NADP+ <=> (R)-3-Hydroxy-3-methyl-2-oxopentanoate + H+ + NADPH  (cytosol)
   Genes: ERR2221353.contigs.RAST.CDS.96
   MetaNetX MNXR83171

2. (S)-2-Aceto-2-hydroxybutanoate isomerase, EC 1.1.1.86, 5.4.99.3
   (S)-2-Aceto-2-hydroxybutanoate <=> (R)-3-Hydroxy-3-methyl-2-oxopentanoate  (cytosol)
   Genes: ERR2221353.contigs.RAST.CDS.96
   MetaNetX MNXR76597

3. dihydroxy-acid dehydratase (2,3-dihydroxy-3-methylbutanoate), EC 4.2.1.9
   (R)-2,3-Dihydroxy-3-methylbutanoate => 3-methyl-2-oxobutanoate + H2O  (cytosol)
   Genes: ERR2221353.contigs.RAST.CDS.592
   MetaNetX MNXR68691

4. 3-methyl-2-oxobutanoate synthase, EC 2.3.3.13, 4.1.3.12
   3-Carboxy-3-hydroxy-4-methylpentanoate + CoA + H+ <=> 3-methyl-2-oxobutanoate + Acetyl-CoA + H2O  (cytosol)
   Genes: ERR2221353.contigs.RAST.CDS.1665
   MetaNetX MNXR3135

5. Valine Transaminase, EC 2.6.1.42, 2.6.1.6
   2-Oxoglutarate + L-valine <=> 3-methyl-2-oxobutanoate + L-glutamate  (cytosol)
   Genes: ERR2221353.contigs.RAST.CDS.1645
   KEGG R01214; MetaNetX MNXR96230

6. Isoleucine Transaminase, EC 2.6.1.42
   2-Oxoglutarate + L-isoleucine <=> 3-methyl-2-oxopentanoate + L-glutamate  (cytosol)
   Genes: ERR2221353.contigs.RAST.CDS.1645
   Rhea 24804; KEGG R02199; MetaNetX MNXR96228

7. 2-oxoisovalerate dehydrogenase (acylating; 3-methyl-2-oxopentanoate), EC 1.2.1.25
   3-methyl-2-oxopentanoate + CoA + NAD+ => 2-methylbutanoyl-CoA(4-) + CO2 + NADH  (cytosol)
   MetaNetX MNXR79602

8. Leucine Transaminase, EC 2.6.1.42, 2.6.1.6, 2.6.1.67
   2-Oxoglutarate + L-leucine <=> 4-methyl-2-oxopentanoate + L-glutamate  (cytosol)
   Genes: ERR2221353.contigs.RAST.CDS.1645
   Rhea 18324; KEGG R01090; MetaNetX MNXR96229

9. 2-oxoisovalerate dehydrogenase (acylating; 4-methyl-2-oxopentaoate), EC 1.2.1.25
   4-methyl-2-oxopentanoate + CoA + NAD+ <=> CO2 + Isovaleryl-CoA + NADH  (cytosol)
   MetaNetX MNXR3955

10. Dihydroxy-acid dehydratase (2,3-dihydroxy-3-methylpentanoate), EC 4.2.1.9
   (R)-2,3-Dihydroxy-3-methylpentanoate => 3-methyl-2-oxopentanoate + H2O  (cytosol)
   Genes: ERR2221353.contigs.RAST.CDS.592
   MetaNetX MNXR79704

11. 3-isopropylmalate dehydrogenase (EC 1.1.1.85)
   3-Carboxy-2-hydroxy-4-methylpentanoate + NAD+ <=> 3-Carboxy-4-methyl-2-oxopentanoate + H+ + NADH  (cytosol)
   Genes: ERR2221353.contigs.RAST.CDS.1664
   MetaNetX MNXR3132

12. 3-isopropylmalate dehydratase, EC 4.2.1.33
   3-Carboxy-2-hydroxy-4-methylpentanoate <=> 2-Isopropylmaleate + H2O  (cytosol)
   Genes: ERR2221353.contigs.RAST.CDS.1661 or ERR2221353.contigs.RAST.CDS.1662 or (ERR2221353.contigs.RAST.CDS.1662 and ERR2221353.contigs.RAST.CDS.1661)
   MetaNetX MNXR3134

13. 2-isopropylmalate hydratase, EC 4.2.1.33
   2-Isopropylmaleate + H2O <=> 3-Carboxy-3-hydroxy-4-methylpentanoate  (cytosol)
   Genes: ERR2221353.contigs.RAST.CDS.1661 or ERR2221353.contigs.RAST.CDS.1662 or (ERR2221353.contigs.RAST.CDS.1661 and ERR2221353.contigs.RAST.CDS.1662)
   MetaNetX MNXR3133

14. ketol-acid reductoisomerase (2,3-dihydroxy-3-methylbutanoate), EC 1.1.1.86
   (R)-2,3-Dihydroxy-3-methylbutanoate + NADP+ <=> (S)-2-Acetolactate + H+ + NADPH  (cytosol)
   Genes: ERR2221353.contigs.RAST.CDS.96
   MetaNetX MNXR69294

15. 2-Acetolactate pyruvate-lyase (carboxylating), EC 2.2.1.6
   (S)-2-Acetolactate + Thiamine diphosphate <=> Hydroxy ethyl Thiamin diphosphate + Pyruvate  (cytosol)
   Genes: ERR2221353.contigs.RAST.CDS.98 and ERR2221353.contigs.RAST.CDS.97
   MetaNetX MNXR70454

16. (S)-2-Aceto-2-hydroxybutanoate pyruvate-lyase (carboxylating), EC 2.2.1.6
   2-Oxobutanoate + Hydroxy ethyl Thiamin diphosphate <=> (S)-2-Aceto-2-hydroxybutanoate + Thiamine diphosphate  (cytosol)
   Genes: ERR2221353.contigs.RAST.CDS.97 and ERR2221353.contigs.RAST.CDS.98
   MetaNetX MNXR79679

17. pyruvatethiamin diphosphate acetaldehydetransferase, EC 2.2.1.6
   H+ + Pyruvate + Thiamine diphosphate => CO2 + Hydroxy ethyl Thiamin diphosphate  (cytosol)
   Genes: ERR2221353.contigs.RAST.CDS.97 and ERR2221353.contigs.RAST.CDS.98
   MetaNetX MNXR73600

18. (S)-2-Acetolactate isomerase, EC 5.4.99.3, 1.1.1.86
   (S)-2-Acetolactate <=> 2-Oxo-3-hydroxyisovalerate  (cytosol)
   Genes: ERR2221353.contigs.RAST.CDS.96
   MetaNetX MNXR74397

19. ketol-acid reductoisomerase (2,3-dihydroxy-3-methylbutanoate), EC 1.1.1.86
   (R)-2,3-Dihydroxy-3-methylbutanoate + NADP+ <=> 2-Oxo-3-hydroxyisovalerate + H+ + NADPH  (cytosol)
   Genes: ERR2221353.contigs.RAST.CDS.96
   MetaNetX MNXR74267